A KEGG organism pathway
Organism: Streptomyces albireticuli (Prokaryotes > Bacteria > Actinomycetota > Streptomyces)
Projected from a reference pathway through KEGG orthologs, so not all of it need apply to this organism.

[Reaction sequence 1]
1) Pantothenate => D-4'-Phosphopantothenate. ATP + Pantothenate <=> ADP + D-4'-Phosphopantothenate (R03018, EC 2.7.1.33). Catalysed by type I pantothenate kinase: coaA (SMD11_3871); type III pantothenate kinase: coaX (SMD11_3023).
2) D-4'-Phosphopantothenate => (R)-4'-Phosphopantothenoyl-L-cysteine. CTP + D-4'-Phosphopantothenate + L-Cysteine <=> CMP + Diphosphate + (R)-4'-Phosphopantothenoyl-L-cysteine (R04231, EC 6.3.2.5). Catalysed by phosphopantothenoylcysteine decarboxylase / phosphopantothenate---cysteine ligase: coaBC (SMD11_5557).
3) (R)-4'-Phosphopantothenoyl-L-cysteine => Pantetheine 4'-phosphate. (R)-4'-Phosphopantothenoyl-L-cysteine <=> Pantetheine 4'-phosphate + CO2 (R03269, EC 4.1.1.36). Catalysed by phosphopantothenoylcysteine decarboxylase / phosphopantothenate---cysteine ligase: coaBC.
4) Pantetheine 4'-phosphate <=> Dephospho-CoA. ATP + Pantetheine 4'-phosphate <=> Diphosphate + Dephospho-CoA (R03035, EC 2.7.7.3). Catalysed by pantetheine-phosphate adenylyltransferase: SMD11_1989.
5) Dephospho-CoA => CoA. ATP + Dephospho-CoA <=> ADP + CoA (R00130, EC 2.7.1.24). Catalysed by dephospho-CoA kinase: coaE (SMD11_5063).

[Reaction sequence 2 (genes listed for only part of it)]
1) L-Valine <=> 3-Methyl-2-oxobutanoic acid. L-Valine + 2-Oxoglutarate <=> 3-Methyl-2-oxobutanoic acid + L-Glutamate (R01214, EC 2.6.1.42). Catalysed by branched-chain amino acid aminotransferase: SMD11_2037, SMD11_5486.
2) 3-Methyl-2-oxobutanoic acid => 2-Dehydropantoate. 5,10-Methylenetetrahydrofolate + 3-Methyl-2-oxobutanoic acid + H2O <=> Tetrahydrofolate + 2-Dehydropantoate (R01226, EC 2.1.2.11). Catalysed by 3-methyl-2-oxobutanoate hydroxymethyltransferase: panB (SMD11_4824).
3) 2-Dehydropantoate <=> (R)-Pantoate. Reaction R02472. No gene is listed for this step.
4) New starting compound: L-Aspartate => beta-Alanine. L-Aspartate <=> beta-Alanine + CO2 (R00489, EC 4.1.1.11). Catalysed by aspartate 1-decarboxylase: panD (SMD11_0503), panD (SMD11_2643).
5) (R)-Pantoate + beta-Alanine => Pantothenate. ATP + (R)-Pantoate + beta-Alanine <=> AMP + Diphosphate + Pantothenate (R02473, EC 6.3.2.1). Catalysed by pantoate--beta-alanine ligase: panC (SMD11_3025).

[Further reactions]
* 3-Aminopropanal => beta-Alanine. 3-Aminopropanal + NAD+ + H2O <=> beta-Alanine + NADH + H+ (R00904, EC 1.2.1.3). Catalysed by aldehyde dehydrogenase (NAD+): SMD11_0431, SMD11_2586, SMD11_3058, SMD11_4764, SMD11_5313.
* CoA + Apo-[acyl-carrier protein] => Acyl-carrier protein + Adenosine 3',5'-bisphosphate. CoA + Apo-[acyl-carrier protein] <=> Adenosine 3',5'-bisphosphate + Acyl-carrier protein (R01625, EC 2.7.8.7, 2.7.8.-). Catalysed by holo-[acyl-carrier protein] synthase: acpS (SMD11_0384), acpS (SMD11_0394), acpS (SMD11_3874); enterobactin synthetase component D / holo-[acyl-carrier protein] synthase: SMD11_3081; 4'-phosphopantetheinyl transferase: SMD11_1310, SMD11_6052, SMD11_6636, SMD11_6810.
* Acyl-carrier protein => Pantetheine 4'-phosphate + Apo-[acyl-carrier protein]. Acyl-carrier protein + H2O <=> Pantetheine 4'-phosphate + Apo-[acyl-carrier protein] (R01623, EC 3.1.4.14). Catalysed by [acyl-carrier-protein] phosphodiesterase: SMD11_3080.
* Pyruvate => (S)-2-Acetolactate. (S)-2-Acetolactate + CO2 <=> 2 Pyruvate (R00226, EC 2.2.1.6). Catalysed by acetolactate synthase I/II/III large subunit: SMD11_0118, SMD11_2061; acetolactate synthase I/III small subunit: SMD11_2060.
* (S)-2-Acetolactate => (R)-2,3-Dihydroxy-3-methylbutanoate. (R)-2,3-Dihydroxy-3-methylbutanoate + NADP+ <=> (S)-2-Acetolactate + NADPH + H+ (R04439, EC 1.1.1.86). Catalysed by ketol-acid reductoisomerase: ilvC (SMD11_2059).
* (R)-2,3-Dihydroxy-3-methylbutanoate => 3-Methyl-2-oxobutanoic acid. (R)-2,3-Dihydroxy-3-methylbutanoate <=> 3-Methyl-2-oxobutanoic acid + H2O (R04441, EC 4.2.1.9). Catalysed by dihydroxy-acid dehydratase: ilvD (SMD11_2993).
* 5,6-Dihydrouracil => 3-Ureidopropionate. 5,6-Dihydrouracil + H2O <=> 3-Ureidopropionate (R02269, EC 3.5.2.2). Catalysed by dihydropyrimidinase: SMD11_1364.
* 3-Ureidopropionate => beta-Alanine. 3-Ureidopropionate + H2O <=> beta-Alanine + CO2 + Ammonia (R00905, EC 3.5.1.6). Catalysed by beta-ureidopropionase: aguB (SMD11_1366); beta-ureidopropionase / N-carbamoyl-L-amino-acid hydrolase: SMD11_4155.
* Pantetheine => Pantetheine 4'-phosphate. ATP + Pantetheine <=> ADP + Pantetheine 4'-phosphate (R02971, EC 2.7.1.33). Catalysed by type I pantothenate kinase: coaA; type III pantothenate kinase: coaX.
* N-((R)-Pantothenoyl)-L-cysteine => (R)-4'-Phosphopantothenoyl-L-cysteine. ATP + N-((R)-Pantothenoyl)-L-cysteine <=> ADP + (R)-4'-Phosphopantothenoyl-L-cysteine (R04391, EC 2.7.1.33). Catalysed by type I pantothenate kinase: coaA; type III pantothenate kinase: coaX.

This pathway is Pantothenate and CoA biosynthesis - Streptomyces albireticuli.
KEGG pathway salj00770
Class: Metabolism > Metabolism of cofactors and vitamins

[Modules complete in this genome]
* Valine/isoleucine biosynthesis, pyruvate => valine / 2-oxobutanoate => isoleucine (M00019)
* Coenzyme A biosynthesis, pantothenate => CoA (M00120)
